Lipopolysaccharide biosynthesis in Rickettsiella grylli

Class: Bacterial outer membrane biogenesis. Proteins placed by automatic annotation (unreviewed entries).

Member: 3-deoxy-8-phosphooctulonate synthase (EC 2.5.1.55). Genes: kdsA (RICGR_0403, A8PLE5)
  D-arabinose 5-phosphate + phosphoenolpyruvate + H2O = 3-deoxy-alpha-D-manno-2-octulosonate-8-phosphate + phosphate [RHEA:14053]
Member: Kdo2-lipid IVA acyltransferase (EC 2.3.1.241). Genes: lpxL (RICGR_1376, A8PPU3)
  an alpha-Kdo-(2->4)-alpha-Kdo-(2->6)-lipid IVA + a fatty acyl-[ACP] = an alpha-Kdo-(2->4)-alpha-Kdo-(2->6)-(acyl)-lipid IVA + holo-[ACP] [RHEA:69396]
